MapMan bin: RNA biosynthesis > transcriptional regulation > transcription factor (Trihelix)
Species: Daucus carota
Database: MapMan bin assignment (PLAZA 5.0)
Identifier: 15.5.20
Parent bin: RNA biosynthesis > transcriptional regulation

Genes assigned to this bin (26):
- DCAR_000526
- DCAR_000701
- DCAR_001133
- DCAR_004005
- DCAR_007020
- DCAR_007559
- DCAR_007945
- DCAR_008328
- DCAR_011831
- DCAR_013364
- DCAR_014348
- DCAR_014433
- DCAR_015027
- DCAR_016100
- DCAR_017058
- DCAR_018698
- DCAR_022336
- DCAR_024017
- DCAR_026312
- DCAR_026341
- DCAR_028374
- DCAR_028722
- DCAR_028858
- DCAR_029489
- DCAR_029723
- DCAR_030968
